L-methionine biosynthesis via salvage pathway in Aspergillus ibericus CBS 121593

Class: Amino-acid biosynthesis. Proteins placed by automatic annotation (unreviewed entries).

Sub-pathway: S-methyl-5-thio-alpha-D-ribose 1-phosphate from S-methyl-5'-thioadenosine (phosphorylase route)
Step 1 of 1: S-methyl-5'-thioadenosine phosphorylase (EC 2.4.2.28). Genes: BO80DRAFT_459247 (A0A395GKS8)
  S-methyl-5'-thioadenosine + phosphate = 5-(methylsulfanyl)-alpha-D-ribose 1-phosphate + adenine [RHEA:11852]

Sub-pathway: L-methionine from S-methyl-5-thio-alpha-D-ribose 1-phosphate
Step 1 of 6: S-methyl-5-thioribose-1-phosphate isomerase (EC 5.3.1.23). Genes: MRI1 (BO80DRAFT_412510, A0A395GW76)
  5-(methylsulfanyl)-alpha-D-ribose 1-phosphate = 5-(methylsulfanyl)-D-ribulose 1-phosphate [RHEA:19989]
Step 2 of 6: methylthioribulose 1-phosphate dehydratase (EC 4.2.1.109). Genes: MDE1 (BO80DRAFT_406795, A0A395GZP7)
  5-(methylsulfanyl)-D-ribulose 1-phosphate = 5-methylsulfanyl-2,3-dioxopentyl phosphate + H2O [RHEA:15549]
Step 5 of 6: acireductone dioxygenase (Fe(2+)-requiring) (EC 1.13.11.54); acireductone dioxygenase (Ni(2+)-requiring) (EC 1.13.11.53). Genes: ADI1 (BO80DRAFT_463468, A0A395H4Z4)
  1,2-dihydroxy-5-(methylsulfanyl)pent-1-en-3-one + O2 = 4-methylsulfanyl-2-oxobutanoate + formate + 2 H(+) [RHEA:24504]
  1,2-dihydroxy-5-(methylsulfanyl)pent-1-en-3-one + O2 = 3-(methylsulfanyl)propanoate + CO + formate + 2 H(+) [RHEA:14161]
